# Amino acid metabolism > degradation > branched-chain amino acid > branched-chain alpha-keto acid dehydrogenase complex

Organism: Eragrostis curvula
Source: MapMan bin assignment (PLAZA 5.0)

Amino acid metabolism > degradation > branched-chain amino acid > branched-chain alpha-keto acid dehydrogenase complex > E1 2-oxoisovalerate dehydrogenase subcomplex (4):
EJB05_15175, EJB05_02670, EJB05_02512, EJB05_15117

Amino acid metabolism > degradation > branched-chain amino acid > branched-chain alpha-keto acid dehydrogenase complex > lipoamide acyltransferase component E2 (1):
EJB05_30790

Amino acid metabolism > degradation > branched-chain amino acid > branched-chain alpha-keto acid dehydrogenase complex > dihydrolipoamide dehydrogenase component E3 (2):
EJB05_30689 EJB05_33474

Identifier: 4.2.7.2
Parent bin: Amino acid metabolism > degradation > branched-chain amino acid
Child terms with annotated genes: Amino acid metabolism > degradation > branched-chain amino acid > branched-chain alpha-keto acid dehydrogenase complex > E1 2-oxoisovalerate dehydrogenase subcomplex (4); Amino acid metabolism > degradation > branched-chain amino acid > branched-chain alpha-keto acid dehydrogenase complex > lipoamide acyltransferase component E2 (1); Amino acid metabolism > degradation > branched-chain amino acid > branched-chain alpha-keto acid dehydrogenase complex > dihydrolipoamide dehydrogenase component E3 (2)
